Coenzyme A biosynthesis in Novosphingobium sediminicola

Class: Cofactor biosynthesis. Proteins placed by automatic annotation (unreviewed entries).

Sub-pathway: CoA from (R)-pantothenate
Step 1 of 5: pantothenate kinase (EC 2.7.1.33). Genes: coaX (GGR38_002133, A0A7W6G6D1)
  (R)-pantothenate + ATP = (R)-4'-phosphopantothenate + ADP + H(+) [RHEA:16373]
Step 3 of 5: phosphopantothenoylcysteine decarboxylase (EC 4.1.1.36); phosphopantothenate--cysteine ligase (CTP) (EC 6.3.2.5). Genes: coaBC (GGR38_001777, A0A7W6CE28)
  N-[(R)-4-phosphopantothenoyl]-L-cysteine + H(+) = (R)-4'-phosphopantetheine + CO2 [RHEA:16793]
  (R)-4'-phosphopantothenate + L-cysteine + CTP = N-[(R)-4-phosphopantothenoyl]-L-cysteine + CMP + diphosphate + H(+) [RHEA:19397]
Step 4 of 5: pantetheine-phosphate adenylyltransferase (EC 2.7.7.3). Genes: coaD (GGR38_001692, A0A7W6CDY4)
  (R)-4'-phosphopantetheine + ATP + H(+) = 3'-dephospho-CoA + diphosphate [RHEA:19801]
Step 5 of 5: dephospho-CoA kinase (EC 2.7.1.24). Genes: coaE (GGR38_001420, A0A7W6G5Q7)
  3'-dephospho-CoA + ATP = ADP + CoA + H(+) [RHEA:18245]
